Organism: Pseudomonas trivialis. Proteins placed by automatic annotation (unreviewed entries).

Member: cellulose synthase (UDP-forming) (EC 2.4.1.12). Genes: AA957_12585 (A0A0H5ARJ8)
  [(1->4)-beta-D-glucosyl](n) + UDP-alpha-D-glucose = [(1->4)-beta-D-glucosyl](n+1) + UDP + H(+) [RHEA:19929]
Other members. Genes: AA957_12580 (A0A0H5A7L4), AA957_12570 (A0A0H5ABA0)

Pathway: bacterial cellulose biosynthesis (glycan metabolism) in Pseudomonas trivialis.
